Styrene degradation in Vibrio superstes
Subsystem of 198815.4 (emmamglass/ProbioticsAndWomensHealth), a genome-scale metabolic model of Vibrio superstes. It holds 4 reactions and 8 genes.
The model file names no subsystems; reactions are grouped by the subsystem or pathway that their identifiers have in BiGG, VMH, KEGG or MetaCyc, so a group may be only a fragment of its pathway.
The model names genes by KEGG entries, such as gfl:GRFL_2775. These are probably homologs, not this organism's own genes.

- 3-Vinylcatechol + O2 → 2-Hydroxy-6-oxoocta-2,4,7-trienoate + H+ in the cytosol. rxn03704 (EC 1.13.11.2), encoded by gfl:GRFL_2775.
- 2-Hydroxy-6-oxoocta-2,4,7-trienoate + H2O → H+ + Acrylate + Oxopent-4-enoate in the cytosol. 2-Hydroxy-6-oxoocta-2,4,7-trienoate formylhydrolase (EC 3.7.1.9), encoded by gag:Glaag_0079.
- Acrylamide + H2O → Acrylate + NH3 in the cytosol. Acrylamidase (EC 3.5.1.4), encoded by lagg:B0E33_10030 or bcq:BCQ_2472 or sync:CB0101_02305 or vbr:A6E01_17800.
- NH3 + PACT → Benzyl cyanide + 2 H2O + H+ in the cytosol. NIT2 (NITRILASE 2) (EC 3.5.5.1), encoded by vbr:A6E01_05890 or dar:Daro_3329.